FAD biosynthesis in Belliella pelovolcani

Class: Cofactor biosynthesis. Proteins placed by automatic annotation (unreviewed entries).

Sub-pathway: FAD from FMN
Step 1 of 1: FAD synthase (EC 2.7.7.2); riboflavin kinase (EC 2.7.1.26). Genes: SAMN05421761_1146 (A0A1N7P567)
  FMN + ATP + H(+) = FAD + diphosphate [RHEA:17237]
  riboflavin + ATP = FMN + ADP + H(+) [RHEA:14357]
